One subsystem of Hypericibacter-adhaerens (paromita98/RECONSTRUCTION-OF-GENOME-SCALE-METABOLIC-MODEL), a genome-scale metabolic model of Hypericibacter adhaerens: 7 reactions and 1 gene.

1. Nicotinamide amidohydrolase, EC 3.5.1.19
   H2O + Nicotinamide → NH3 + Niacin  (cytosol)
   KEGG R01268; MetaNetX MNXR101977

2. Indole-3-acetamide hydro-lyase, EC 4.2.1.84
   Indole-3-acetamide ⇌ H2O + 3-Indoleacetonitrile  (cytosol)
   Genes: NZ_CP042582_1_4517779_4517243
   KEGG R04020; MetaNetX MNXR108597

3. acrylamide hydro-lyase, EC 4.2.1.84
   Acrylamide ⇌ H2O + Vinyl cyanide  (cytosol)
   Genes: NZ_CP042582_1_4517779_4517243
   KEGG R05379; MetaNetX MNXR109528

4. benzamide hydro-lyase, EC 4.2.1.84
   H2O + Cyanobenzene ⇌ Benzamide  (cytosol)
   Genes: NZ_CP042582_1_4517779_4517243
   KEGG R05596; MetaNetX MNXR109707

5. Monocarboxylic acid amide hydro-lyase, EC 4.2.1.84
   Monocarboxylic acid amide ⇌ H2O + R-CN  (cytosol)
   Genes: NZ_CP042582_1_4517779_4517243
   KEGG R02828; MetaNetX MNXR107757

6. 3,5-dibromo-4-hydroxybenzamide hydro-lyase (nitrile-forming), EC 4.2.1.84
   H2O + Bromoxynil ⇌ 3,5-Dibromo-4-hydroxybenzamide  (cytosol)
   Genes: NZ_CP042582_1_4517779_4517243
   KEGG R07780; MetaNetX MNXR111365

7. 2-phenylacetamide hydro-lyase (nitrile-forming), EC 4.2.1.84
   H2O + Benzyl cyanide ⇌ 2-Phenylacetamide  (cytosol)
   Genes: NZ_CP042582_1_4517779_4517243
   KEGG R07854; MetaNetX MNXR111437

Subsystem: aldoxime degradation